# Dars1
Organism: Rattus norvegicus (translated from human by orthology)
Identifier: P15178
Protein name: Aspartate--tRNA ligase, cytoplasmic

Regulation collected from pathway and interaction resources:
- Map3k7 (Mitogen-activated protein kinase kinase kinase 7) acts on Dars1 [PhosphoPoint, SPIKE; PMID 14743216, 17145710]
- A0A0G2JSI8 regulates transcription of Dars1 [HTRIdb; PMID 20610535]
- Foxp3 regulates transcription of Dars1 [HTRIdb; PMID 20554955]
- Binding partners, no direction known: A6I5C4 [DOMINO, SPIKE; PMID 17474147]; Aimp2 [HINT, HPRD, HuRI, IntAct, SPIKE; PMID 31576228, 9878398, 16189514, 21900206, 25416956, 32296183]; Eef1a1 [HPRD, SPIKE; PMID 7806521, 16189514]; Eef1a1l1 [HPRD, SPIKE; PMID 7806521, 16189514]; Eef1a1l2 [HPRD, SPIKE; PMID 7806521, 16189514]